A KEGG organism pathway
Organism: Flavobacterium sediminis (Prokaryotes > Bacteria > Bacteroidota > Flavobacterium)
Derived from the reference map by orthology, which does not show that the pathway is active here.
Only part of this genome's gene assignments is listed here.

Reaction sequence 1
(1) D-Fructose 6-phosphate + D-Glyceraldehyde 3-phosphate <=> D-Erythrose 4-phosphate + D-Xylulose 5-phosphate (R01067, EC 2.2.1.1). Catalysed by transketolase: DI487_02255, DI487_02260.
(2) D-Erythrose 4-phosphate + D-Fructose 6-phosphate <=> Sedoheptulose 7-phosphate + D-Glyceraldehyde 3-phosphate. Sedoheptulose 7-phosphate + D-Glyceraldehyde 3-phosphate <=> D-Erythrose 4-phosphate + D-Fructose 6-phosphate (R08575, EC 2.2.1.2). Catalysed by transaldolase: fsa (DI487_00410).
(3) Sedoheptulose 7-phosphate + D-Glyceraldehyde 3-phosphate <=> D-Ribose 5-phosphate + D-Xylulose 5-phosphate (R01641, EC 2.2.1.1). Catalysed by transketolase: DI487_02255, DI487_02260.
(4) D-Xylulose 5-phosphate <=> D-Ribulose 5-phosphate. D-Ribulose 5-phosphate <=> D-Xylulose 5-phosphate (R01529, EC 5.1.3.1). Catalysed by ribulose-phosphate 3-epimerase: DI487_09755.
(5) D-Ribulose 5-phosphate <=> D-Ribose 5-phosphate. D-Ribose 5-phosphate <=> D-Ribulose 5-phosphate (R01056, EC 5.3.1.6). Catalysed by ribose 5-phosphate isomerase B: rpiB (DI487_07085).

Reaction sequence 2 (genes listed for only part of it)
(1) beta-D-Glucose 6-phosphate => D-Glucono-1,5-lactone 6-phosphate. Reaction R02736 or R10907.
(2) D-Glucono-1,5-lactone 6-phosphate => 6-Phospho-D-gluconate. D-Glucono-1,5-lactone 6-phosphate + H2O <=> 6-Phospho-D-gluconate (R02035, EC 3.1.1.31). Catalysed by 6-phosphogluconolactonase: DI487_01120.
(3) 6-Phospho-D-gluconate => D-Ribulose 5-phosphate. Reaction R01528 or R10221.
(4) D-Ribulose 5-phosphate <=> D-Xylulose 5-phosphate. Reaction R01529 (DI487_09755), as in step 4 of reaction sequence 1.
(5) From the product of step 3: D-Ribulose 5-phosphate <=> D-Ribose 5-phosphate. Reaction R01056 (rpiB), as in step 5 of reaction sequence 1.
(6) D-Ribose 5-phosphate + D-Xylulose 5-phosphate <=> Sedoheptulose 7-phosphate + D-Glyceraldehyde 3-phosphate. Reaction R01641 (DI487_02255, DI487_02260), as in step 3 of reaction sequence 1.
(7) Sedoheptulose 7-phosphate + D-Glyceraldehyde 3-phosphate <=> D-Erythrose 4-phosphate + D-Fructose 6-phosphate. Reaction R08575 (fsa), as in step 2 of reaction sequence 1.
(8) D-Erythrose 4-phosphate + D-Xylulose 5-phosphate <=> D-Fructose 6-phosphate + D-Glyceraldehyde 3-phosphate. Reaction R01067 (DI487_02255, DI487_02260), as in step 1 of reaction sequence 1.
(9) D-Fructose 6-phosphate <=> alpha-D-Glucose 6-phosphate. alpha-D-Glucose 6-phosphate <=> D-Fructose 6-phosphate (R13199, EC 5.3.1.9). Catalysed by glucose-6-phosphate isomerase: DI487_06290.
(10) alpha-D-Glucose 6-phosphate <=> beta-D-Glucose 6-phosphate (R02739, EC 5.3.1.9). Catalysed by glucose-6-phosphate isomerase: DI487_06290.

Further reactions
  D-Fructose 1,6-bisphosphate <=> D-Glyceraldehyde 3-phosphate. D-Fructose 1,6-bisphosphate <=> Glycerone phosphate + D-Glyceraldehyde 3-phosphate (R01068, EC 4.1.2.13). Catalysed by fructose-bisphosphate aldolase, class II: DI487_04715.
  2-Dehydro-3-deoxy-6-phospho-D-gluconate <=> D-Glyceraldehyde 3-phosphate + Pyruvate (R05605, EC 4.1.2.14). Catalysed by 2-dehydro-3-deoxyphosphogluconate aldolase / (4S)-4-hydroxy-2-oxoglutarate aldolase: DI487_14825.
  D-Ribose 5-phosphate <=> 5-Phospho-alpha-D-ribose 1-diphosphate. ATP + D-Ribose 5-phosphate <=> AMP + 5-Phospho-alpha-D-ribose 1-diphosphate (R01049, EC 2.7.6.1). Catalysed by ribose-phosphate pyrophosphokinase: DI487_05910, DI487_06445.
  2-Dehydro-3-deoxy-D-gluconate => 2-Dehydro-3-deoxy-6-phospho-D-gluconate. ATP + 2-Dehydro-3-deoxy-D-gluconate <=> ADP + 2-Dehydro-3-deoxy-6-phospho-D-gluconate (R01541, EC 2.7.1.45). Catalysed by 2-dehydro-3-deoxygluconokinase: DI487_14820.
  D-Fructose 1,6-bisphosphate => D-Fructose 6-phosphate. D-Fructose 1,6-bisphosphate + H2O <=> D-Fructose 6-phosphate + Orthophosphate (R00762, EC 3.1.3.11). Catalysed by fructose-1,6-bisphosphatase I: DI487_05725.
  alpha-D-Glucose 6-phosphate <=> beta-D-Fructose 6-phosphate (R02740, EC 5.3.1.9). Catalysed by glucose-6-phosphate isomerase: DI487_06290.
  alpha-D-Ribose 1-phosphate <=> D-Ribose 5-phosphate (R01057, EC 5.4.2.2). Catalysed by phosphoglucomutase: DI487_02555.
  2-Deoxy-D-ribose 5-phosphate <=> D-Glyceraldehyde 3-phosphate. 2-Deoxy-D-ribose 5-phosphate <=> D-Glyceraldehyde 3-phosphate + Acetaldehyde (R01066, EC 4.1.2.4). Catalysed by deoxyribose-phosphate aldolase: deoC (DI487_09000).

This pathway is Pentose phosphate pathway - Flavobacterium sediminis.
KEGG pathway fse00030
Class: Metabolism > Carbohydrate metabolism

Modules complete in this genome
  PRPP biosynthesis, ribose-5P => PRPP (M00005)
  Pentose phosphate pathway, non-oxidative phase, fructose-6P => ribose-5P (M00007)
  Galacturonate degradation, bacteria, galacturonate => pyruvate + glyceraldehyde-3P (M00631)
